1,4-dihydroxy-2-naphthoate biosynthesis in Pasteurella multocida subsp. multocida str. Pm70

Class: Quinol/quinone metabolism. Proteins placed by automatic annotation (unreviewed entries).

Sub-pathway: 1,4-dihydroxy-2-naphthoate from chorismate
Step 3 of 7: 2-succinyl-6-hydroxy-2,4-cyclohexadiene-1-carboxylate synthase (EC 4.2.99.20). Genes: menH (PM0055, Q9CPI3)
  5-enolpyruvoyl-6-hydroxy-2-succinyl-cyclohex-3-ene-1-carboxylate = (1R,6R)-6-hydroxy-2-succinyl-cyclohexa-2,4-diene-1-carboxylate + pyruvate [RHEA:25597]
